Coenzyme metabolism > thiamine pyrophosphate biosynthesis > thiazole biosynthesis > hydoxyethylthiazole kinase
Lactuca sativa, MapMan bin assignment (PLAZA 5.0)

Identifier: 7.2.2.2
Parent bin: Coenzyme metabolism > thiamine pyrophosphate biosynthesis > thiazole biosynthesis

Genes assigned to this bin (2):
- Lsat_1_v5_gn_0_4721
- Lsat_1_v5_gn_5_180420
